1-deoxy-D-xylulose 5-phosphate biosynthesis in Halomonas halmophila

Class: Metabolic intermediate biosynthesis. Proteins placed by automatic annotation (unreviewed entries).

Sub-pathway: 1-deoxy-D-xylulose 5-phosphate from D-glyceraldehyde 3-phosphate and pyruvate
Step 1 of 1: 1-deoxy-D-xylulose-5-phosphate synthase (EC 2.2.1.7). Genes: dxs (HHA01_15810, A0A4Y4F440)
  D-glyceraldehyde 3-phosphate + pyruvate + H(+) = 1-deoxy-D-xylulose 5-phosphate + CO2 [RHEA:12605]
